# Cellular respiration > oxidative phosphorylation > NADH dehydrogenase complex > assembly > assembly factor (CIAF1)

Organism: Micromonas commoda
Source: MapMan bin assignment (PLAZA 5.0)

Genes assigned to this bin (1):
- MCO02G370

Identifier: 2.4.1.5.1
Parent bin: Cellular respiration > oxidative phosphorylation > NADH dehydrogenase complex > assembly
